7,8-dihydroneopterin triphosphate biosynthesis in Syntrophomonas wolfei subsp. wolfei str. Goettingen G311

Class: Cofactor biosynthesis. Proteins placed by automatic annotation (unreviewed entries).

Sub-pathway: 7,8-dihydroneopterin triphosphate from GTP
Step 1 of 1: GTP cyclohydrolase I (EC 3.5.4.16). Genes: folE (Swol_1408, Q0AX39)
  GTP + H2O = 7,8-dihydroneopterin 3'-triphosphate + formate + H(+) [RHEA:17473]
